# Chloroalkane and chloroalkene degradation - Halomonas alkalicola
KEGG pathway halw00625
Organism: Halomonas alkalicola (Prokaryotes > Bacteria > other Gammaproteobacteria > Halomonas)
Projected from a reference pathway through KEGG orthologs, so not all of it need apply to this organism.
Only part of this genome's gene assignments is listed here.
Class: Metabolism > Xenobiotics biodegradation and metabolism

Reactions
trans-3-Chloro-2-propene-1-ol => trans-3-Chloroallyl aldehyde. trans-3-Chloro-2-propene-1-ol + NAD+ <=> trans-3-Chloroallyl aldehyde + NADH + H+ (R05233, EC 1.1.1.1). Catalysed by S-(hydroxymethyl)glutathione dehydrogenase / alcohol dehydrogenase: B6N23_06410; alcohol dehydrogenase, propanol-preferring: adhP (B6N23_13750), B6N23_15580.
cis-3-Chloro-2-propene-1-ol => cis-3-Chloroallyl aldehyde. cis-3-Chloro-2-propene-1-ol + NAD+ <=> cis-3-Chloroallyl aldehyde + NADH + H+ (R05234, EC 1.1.1.1). Catalysed by S-(hydroxymethyl)glutathione dehydrogenase / alcohol dehydrogenase: B6N23_06410; alcohol dehydrogenase, propanol-preferring: adhP, B6N23_15580.
